A KEGG organism pathway
Organism: Nitrosomonas europaea (Prokaryotes > Bacteria > Betaproteobacteria > Nitrosomonas)
Derived from the reference map by orthology, which does not show that the pathway is active here.

Reactions:
- 1-Hydroxymethylnaphthalene => 1-Naphthaldehyde. 1-Hydroxymethylnaphthalene + NAD+ <=> 1-Naphthaldehyde + NADH + H+ (R06917, EC 1.1.1.1). Catalysed by S-(hydroxymethyl)glutathione dehydrogenase / alcohol dehydrogenase: adhC1 (NE0907).
- (2-Naphthyl)methanol => 2-Naphthaldehyde. (2-Naphthyl)methanol + NAD+ <=> 2-Naphthaldehyde + NADH + H+ (R06927, EC 1.1.1.1). Catalysed by S-(hydroxymethyl)glutathione dehydrogenase / alcohol dehydrogenase: adhC1.

This pathway is Naphthalene degradation - Nitrosomonas europaea.
KEGG pathway neu00626
Class: Metabolism > Xenobiotics biodegradation and metabolism
